Organism: Martelella mediterranea DSM 17316. Proteins placed by automatic annotation (unreviewed entries).

Sub-pathway: 1-deoxy-D-xylulose 5-phosphate from D-glyceraldehyde 3-phosphate and pyruvate
Step 1 of 1: 1-deoxy-D-xylulose-5-phosphate synthase (EC 2.2.1.7). Genes: dxs_3 (Mame_03800, A0A1U9Z6A0)
  D-glyceraldehyde 3-phosphate + pyruvate + H(+) = 1-deoxy-D-xylulose 5-phosphate + CO2 [RHEA:12605]

Pathway: 1-deoxy-D-xylulose 5-phosphate biosynthesis (metabolic intermediate biosynthesis) in Martelella mediterranea DSM 17316.
